One subsystem of EMBL GEMs Novosphingobium subterraneum DSM 12447, a genome-scale metabolic model of Novosphingobium subterraneum DSM 12447: 10 reactions and 5 genes.
The model file names no subsystems; reactions are grouped by the subsystem or pathway that their identifiers have in BiGG, VMH, KEGG or MetaCyc, so a group may be only a fragment of its pathway.

reaction | equation | compartment | EC | gene rule | PMID
Benzyl alcohol dehydrogenase | Nicotinamide adenine dinucleotide + Benzyl alcohol ⇌ H+ + Nicotinamide adenine dinucleotide - reduced + Benzaldehyde | cytosol | 1.1.1.90 | WP_039332137.1 or WP_039336917.1 | -
Benzaldehyde dehydrogenase | H2O + Nicotinamide adenine dinucleotide + Benzaldehyde → 2 H+ + Nicotinamide adenine dinucleotide - reduced + Benzoate | cytosol | 1.2.1.29 | WP_039337007.1 | -
Succinyl:benzoate CoA transferase | 4 H+ + Succinyl-CoA + Benzoate ⇌ Succinate + Benzoyl-CoA | cytosol | - | - | -
Benzoylsuccinyl-CoA thiolase | Coenzyme A + 4 H+ + O-Succinylbenzoyl-CoA ⇌ Succinyl-CoA + Benzoyl-CoA | cytosol | - | - | -
Benzylsuccinate CoA-transferase | Succinyl-CoA + Benzylsuccinate ⇌ Succinate + Benzylsuccinyl-CoA | cytosol | 2.8.3.15 | - | -
Benzylsuccinyl-CoA dehydrogenase | Flavin adenine dinucleotide reduced + E-Phenylitaconyl-CoA → Flavin adenine dinucleotide oxidized + Benzylsuccinyl-CoA | cytosol | - | - | -
Benzylsuccinate synthase | Fumarate + Toluene ⇌ Benzylsuccinate | cytosol | 4.1.99.11 | - | -
Phenylitaconyl-CoA hydratase | H2O + E-Phenylitaconyl-CoA ⇌ (Hydroxymethylphenyl)succinyl-CoA | cytosol | 4.2.1.- | WP_039337899.1 | -
2-[hydroxy(phenyl)methyl]-succinyl-CoA dehydrogenase | Nicotinamide adenine dinucleotide + (Hydroxymethylphenyl)succinyl-CoA ⇌ H+ + Nicotinamide adenine dinucleotide - reduced + O-Succinylbenzoyl-CoA | cytosol | - | - | -
VNDH 2 | H2O + Nicotinamide adenine dinucleotide + 4-Hydroxybenzaldehyde → 4-Hydroxybenzoate + 2 H+ + Nicotinamide adenine dinucleotide - reduced | cytosol | 1.2.1.64 | WP_039333836.1 or WP_039337007.1 | -

Subsystem: Aromatic Compound degradation